Organism: Petrotoga mobilis SJ95. Proteins placed by automatic annotation (unreviewed entries).

Other members. Genes: Pmob_1058 (A9BG21), Pmob_1561 (A9BGM1), Pmob_0668 (A9BJI5), Pmob_0669 (A9BJI6)

Pathway: Fe-Mo cofactor biosynthesis (cofactor biosynthesis) in Petrotoga mobilis SJ95.
